Pathway: Ether lipid metabolism - Musca domestica (house fly)
KEGG pathway mde00565
Organism: Musca domestica (house fly) (Eukaryotes > Animals > Insects > Diptera)
Genes are placed on KEGG's reference pathway by orthology. The organism may not use every step.
Class: Metabolism > Lipid metabolism

## Reactions
  1-(1-Alkenyl)-sn-glycero-3-phosphocholine => sn-Glycero-3-phosphocholine. 1-(1-Alkenyl)-sn-glycero-3-phosphocholine + H2O <=> Aldehyde + sn-Glycero-3-phosphocholine (R02745, EC 3.3.2.2). Catalysed by alkenylglycerophosphocholine hydrolase: 101896415.
  sn-Glycero-3-phosphoethanolamine => 1-(1-Alkenyl)-sn-glycero-3-phosphoethanolamine. 1-(1-Alkenyl)-sn-glycero-3-phosphoethanolamine + H2O <=> Aldehyde + sn-Glycero-3-phosphoethanolamine (R03415, EC 3.3.2.2). Catalysed by alkenylglycerophosphocholine hydrolase: 101896415.
  O-1-Alk-1-enyl-2-acyl-sn-glycero-3-phosphoethanolamine => 1-(1-Alkenyl)-sn-glycero-3-phosphoethanolamine. O-1-Alk-1-enyl-2-acyl-sn-glycero-3-phosphoethanolamine + H2O <=> 1-(1-Alkenyl)-sn-glycero-3-phosphoethanolamine + Carboxylate (R07379, EC 3.1.1.4). Catalysed by secretory phospholipase A2: sPLA2 (101889460), GXIVsPLA2 (101890642), 101892799, 101900033, 131800845; calcium-independent phospholipase A2: 101898986, 131806831.
  O-1-Alk-1-enyl-2-acyl-sn-glycero-3-phosphoethanolamine <=> 1-Alkenyl-2-acylglycerol. O-1-Alk-1-enyl-2-acyl-sn-glycero-3-phosphoethanolamine + CMP <=> 1-Alkenyl-2-acylglycerol + CDP-ethanolamine (R07384, EC 2.7.8.1). Catalysed by ethanolaminephosphotransferase: 101887427, 101890736, 131802013.
  O-1-Alk-1-enyl-2-acyl-sn-glycero-3-phosphoethanolamine => 2-Acyl-1-(1-alkenyl)-sn-glycero-3-phosphate. O-1-Alk-1-enyl-2-acyl-sn-glycero-3-phosphoethanolamine + H2O <=> 2-Acyl-1-(1-alkenyl)-sn-glycero-3-phosphate + Ethanolamine (R07385, EC 3.1.4.4). Catalysed by phospholipase D1/2: Pld (101896559); phospholipase D3/4: 101900598.
  2-Acetyl-1-alkyl-sn-glycero-3-phosphocholine => 1-Organyl-2-lyso-sn-glycero-3-phosphocholine. 2-Acetyl-1-alkyl-sn-glycero-3-phosphocholine + H2O <=> 1-Organyl-2-lyso-sn-glycero-3-phosphocholine + Acetate (R04452, EC 3.1.1.47). Catalysed by platelet-activating factor acetylhydrolase IB subunit alpha: Lis-1 (101888864); platelet-activating factor acetylhydrolase IB subunit beta/gamma: Paf-AHalpha (101897568).
  1-Organyl-2-lyso-sn-glycero-3-phosphocholine => 2-Acetyl-1-alkyl-sn-glycero-3-phosphocholine. Acetyl-CoA + 1-Organyl-2-lyso-sn-glycero-3-phosphocholine <=> CoA + 2-Acetyl-1-alkyl-sn-glycero-3-phosphocholine (R03437, EC 2.3.1.67). Catalysed by lysophosphatidylcholine acyltransferase / lyso-PAF acetyltransferase: LPCAT (101890953).
  1-Organyl-2-lyso-sn-glycero-3-phosphocholine => 1-Radyl-2-acyl-sn-glycero-3-phosphocholine. Acyl-CoA + 1-Organyl-2-lyso-sn-glycero-3-phosphocholine <=> CoA + 1-Radyl-2-acyl-sn-glycero-3-phosphocholine (R03438, EC 2.3.1.23). Catalysed by lysophosphatidylcholine acyltransferase / lyso-PAF acetyltransferase: LPCAT.
  1-Radyl-2-acyl-sn-glycero-3-phosphocholine => 1-Organyl-2-lyso-sn-glycero-3-phosphocholine. 1-Radyl-2-acyl-sn-glycero-3-phosphocholine + H2O <=> 1-Organyl-2-lyso-sn-glycero-3-phosphocholine + Carboxylate (R07387, EC 3.1.1.4). Catalysed by secretory phospholipase A2: sPLA2, GXIVsPLA2, 101892799, 101900033, 131800845; calcium-independent phospholipase A2: 101898986, 131806831.
  2-Acyl-1-alkyl-sn-glycero-3-phosphate => 1-Alkyl-2-acylglycerol. 2-Acyl-1-alkyl-sn-glycero-3-phosphate + H2O <=> 1-Alkyl-2-acylglycerol + Orthophosphate (R04162, EC 3.1.3.4). Catalysed by phospholipid phosphatase: 101888364, 101888532, 101888890, 101889071, 101893716, 101894404, 101895662, 101901751, 109613654, 131801174, 131801175, 131801185, 131801186, 131801635, 131803761, 131805670, 131805695, 131806682, 131806684.
  1-Alkyl-2-acylglycerol => 1-Alkyl-2-acylglycerophosphoethanolamine. CDP-ethanolamine + 1-Alkyl-2-acylglycerol <=> CMP + 1-Alkyl-2-acylglycerophosphoethanolamine (R06364, EC 2.7.8.1). Catalysed by ethanolaminephosphotransferase: 101887427, 101890736, 131802013.
  1-Alkyl-2-acylglycerophosphoethanolamine => O-1-Alk-1-enyl-2-acyl-sn-glycero-3-phosphoethanolamine. 1-Alkyl-2-acylglycerophosphoethanolamine + 2 Ferrocytochrome b5 + Oxygen + 2 H+ <=> O-1-Alk-1-enyl-2-acyl-sn-glycero-3-phosphoethanolamine + 2 Ferricytochrome b5 + 2 H2O (R04571, EC 1.14.19.77). Catalysed by plasmanylethanolamine desaturase: Kua (101898939).
  Acylglycerone phosphate => O-Alkylglycerone phosphate. Acylglycerone phosphate + Long-chain alcohol <=> O-Alkylglycerone phosphate + Long-chain acid anion (R04311, EC 2.5.1.26). Catalysed by alkyldihydroxyacetonephosphate synthase: Agps (101894938).

## Compounds on the reference map, across all species
sn-Glycero-3-phosphocholine; Plasmenylcholine; sn-Glycero-3-phosphoethanolamine; 2-Acetyl-1-alkyl-sn-glycero-3-phosphate; 1-Alkyl-sn-glycerol; 1-Alkyl-2-acylglycerol; Acylglycerone phosphate; 1-Alkenyl-2-acylglycerol; O-Alkylglycerone phosphate; 1-Alkyl-2-acetyl-sn-glycerol; 1-Alkyl-sn-glycero-3-phosphate; 1-Organyl-2-lyso-sn-glycero-3-phosphocholine; 1-O-Alkyl-2-acetyl-3-acyl-sn-glycerol; 1-Alkyl-2-acylglycerophosphoethanolamine; 1-(1-Alkenyl)-sn-glycero-3-phosphocholine; 2-Acetyl-1-alkyl-sn-glycero-3-phosphocholine; 1-(1-Alkenyl)-sn-glycero-3-phosphoethanolamine; O-1-Alk-1-enyl-2-acyl-sn-glycero-3-phosphoethanolamine; 1-Radyl-2-acyl-sn-glycero-3-phosphocholine; 2-Acyl-1-alkyl-sn-glycero-3-phosphate; 1-(1-Alkenyl)-sn-glycerol; 1-(1-Alkenyl)-sn-glycero-3-phosphate; 2-Acyl-1-(1-alkenyl)-sn-glycero-3-phosphate; Seminolipid; Galactosyl-1-alkyl-2-acylglycerol

## Related pathways
  Glycerophospholipid metabolism
